One subsystem of EMBL GEMs Jeotgalibacillus soli Cunha et al 2012 P9, a genome-scale metabolic model of Jeotgalibacillus soli Cunha et al 2012 P9: 3 reactions and 3 genes.
The model file names no subsystems; reactions are grouped by the subsystem or pathway that their identifiers have in BiGG, VMH, KEGG or MetaCyc, so a group may be only a fragment of its pathway.

1. FMN reductase  NADPH dependent
   FMN + H+ + Nicotinamide adenine dinucleotide phosphate - reduced => Nicotinamide adenine dinucleotide phosphate + Flavin mononucleotide reduced  (cytosol)
   Genes: WP_041088122.1

2. Menaquinol oxidase  71 protons
   2 H+ [cytosol] + 0.5 O2 [cytosol] + Menaquinol 7 [cytosol] => H2O [cytosol] + 2 H+ [extracellular space] + Menaquinone 7 [cytosol]

3. NADH dehydrogenase  Menaquinone 7  no proton
   H+ + Nicotinamide adenine dinucleotide - reduced + Menaquinone 7 => Nicotinamide adenine dinucleotide + Menaquinol 7  (cytosol)
   Genes: WP_041091017.1 or WP_041091026.1

Genes: WP_041088122.1, WP_041091017.1, WP_041091026.1

Subsystem: Membrane bioenergetics